EMBL GEMs Bradyrhizobium lablabi GAS522: Nucleotide Metabolism
Organism: Bradyrhizobium lablabi GAS522
3 reactions and 4 genes.
The model file names no subsystems; reactions are grouped by the subsystem or pathway that their identifiers have in BiGG, VMH, KEGG or MetaCyc, so a group may be only a fragment of its pathway.

1. Adenylate kinase (Inorganic triphosphate) (ADK2), EC 2.7.4.3
   AMP + Inorganic triphosphate <-> ADP + Diphosphate  (cytosol)
   Genes: WP_074818479.1 or WP_074828515.1

2. CMP deaminase (CMPDAi), EC 3.5.4.12
   CMP + H+ + H2O -> Ammonium + UMP  (cytosol)
   Genes: WP_074825789.1

3. CTP synthase  NH3 (CTPS1), EC 6.3.4.2
   ATP + Ammonium + UTP -> ADP + CTP + 2 H+ + Phosphate  (cytosol)
   Genes: WP_074830342.1